A KEGG organism pathway
Organism: Parabacteroides merdae (Prokaryotes > Bacteria > Bacteroidota > Parabacteroides)
Projected from a reference pathway through KEGG orthologs, so not all of it need apply to this organism.

Reaction sequence 1:
1) alpha-D-Glucose => alpha-D-Glucose 6-phosphate. ATP + alpha-D-Glucose <=> ADP + alpha-D-Glucose 6-phosphate (R01786, EC 2.7.1.2). Catalysed by glucokinase: glcK (INE87_01952).
2) alpha-D-Glucose 6-phosphate <=> D-Fructose 6-phosphate (R13199, EC 5.3.1.9). Catalysed by glucose-6-phosphate isomerase: pgi (INE87_01423).
3) D-Fructose 6-phosphate => D-Fructose 1,6-bisphosphate. ATP + D-Fructose 6-phosphate <=> ADP + D-Fructose 1,6-bisphosphate (R00756, EC 2.7.1.11). Catalysed by 6-phosphofructokinase 1: pfkA_1 (INE87_00719), pfkA_2 (INE87_01974); ATP-dependent phosphofructokinase / diphosphate-dependent phosphofructokinase: pfkA2 (INE87_02485).
4) D-Fructose 1,6-bisphosphate <=> Glycerone phosphate + D-Glyceraldehyde 3-phosphate (R01068, EC 4.1.2.13). Catalysed by fructose-bisphosphate aldolase, class II: fda (INE87_01586); fructose-bisphosphate aldolase, class I: fbaB_2 (INE87_01397).
5) Glycerone phosphate <=> D-Glyceraldehyde 3-phosphate. D-Glyceraldehyde 3-phosphate <=> Glycerone phosphate (R01015, EC 5.3.1.1). Catalysed by triosephosphate isomerase (TIM): tpiA (INE87_02296).
6) D-Glyceraldehyde 3-phosphate <=> 3-Phospho-D-glyceroyl phosphate. D-Glyceraldehyde 3-phosphate + Orthophosphate + NAD+ <=> 3-Phospho-D-glyceroyl phosphate + NADH + H+ (R01061, EC 1.2.1.12). Catalysed by glyceraldehyde 3-phosphate dehydrogenase (phosphorylating): gapA (INE87_01623).
7) 3-Phospho-D-glyceroyl phosphate <=> 3-Phospho-D-glycerate. ATP + 3-Phospho-D-glycerate <=> ADP + 3-Phospho-D-glyceroyl phosphate (R01512, EC 2.7.2.3). Catalysed by phosphoglycerate kinase: pgk (INE87_01167).
8) 3-Phospho-D-glycerate <=> 2-Phospho-D-glycerate. 2-Phospho-D-glycerate <=> 3-Phospho-D-glycerate (R01518, EC 5.4.2.11, 5.4.2.12). Catalysed by 2,3-bisphosphoglycerate-dependent phosphoglycerate mutase: gpmA (INE87_00722); 2,3-bisphosphoglycerate-independent phosphoglycerate mutase: gpmI (INE87_02992); 2,3-bisphosphoglycerate-independent phosphoglycerate mutase: INE87_01484.
9) 2-Phospho-D-glycerate <=> Phosphoenolpyruvate. 2-Phospho-D-glycerate <=> Phosphoenolpyruvate + H2O (R00658, EC 4.2.1.11). Catalysed by enolase 1/2/3: eno (INE87_03211).
10) Phosphoenolpyruvate => Pyruvate. ATP + Pyruvate <=> ADP + Phosphoenolpyruvate (R00200, EC 2.7.1.40). Catalysed by pyruvate kinase: pyk (INE87_02969).

Reaction sequence 2:
1) Oxaloacetate => Phosphoenolpyruvate. ATP + Oxaloacetate <=> ADP + Phosphoenolpyruvate + CO2 (R00341, EC 4.1.1.49). Catalysed by phosphoenolpyruvate carboxykinase (ATP): pckA (INE87_02449).
2) Phosphoenolpyruvate <=> 2-Phospho-D-glycerate. Reaction R00658 (eno), as in step 9 of reaction sequence 1.
3) 2-Phospho-D-glycerate <=> 3-Phospho-D-glycerate. Reaction R01518 (gpmA, gpmI, INE87_01484), as in step 8 of reaction sequence 1.
4) 3-Phospho-D-glycerate <=> 3-Phospho-D-glyceroyl phosphate. Reaction R01512 (pgk), as in step 7 of reaction sequence 1.
5) 3-Phospho-D-glyceroyl phosphate <=> D-Glyceraldehyde 3-phosphate. Reaction R01061 (gapA), as in step 6 of reaction sequence 1.
6) D-Glyceraldehyde 3-phosphate <=> Glycerone phosphate. Reaction R01015 (tpiA), as in step 5 of reaction sequence 1.
7) Glycerone phosphate + D-Glyceraldehyde 3-phosphate <=> D-Fructose 1,6-bisphosphate. Reaction R01068 (fda, fbaB_2), as in step 4 of reaction sequence 1.
8) D-Fructose 1,6-bisphosphate => D-Fructose 6-phosphate. D-Fructose 1,6-bisphosphate + H2O <=> D-Fructose 6-phosphate + Orthophosphate (R00762, EC 3.1.3.11). Catalysed by fructose-1,6-bisphosphatase III: fbp (INE87_01478).

Further reactions:
Pyruvate <=> Acetyl-CoA. 2 Reduced ferredoxin + Acetyl-CoA + CO2 + 2 H+ <=> 2 Oxidized ferredoxin + Pyruvate + CoA (R01196, EC 1.2.7.1, 1.2.7.11). Catalysed by 2-oxoglutarate/2-oxoacid ferredoxin oxidoreductase subunit alpha: korA_1 (INE87_00121), korA_2 (INE87_02453); 2-oxoglutarate/2-oxoacid ferredoxin oxidoreductase subunit beta: korB_1 (INE87_00119), korB_2 (INE87_02452); pyruvate-ferredoxin/flavodoxin oxidoreductase: INE87_01039.
Enzyme N6-(dihydrolipoyl)lysine <=> Enzyme N6-(lipoyl)lysine. Enzyme N6-(dihydrolipoyl)lysine + NAD+ <=> Enzyme N6-(lipoyl)lysine + NADH + H+ (R07618, EC 1.8.1.4). Catalysed by dihydrolipoyl dehydrogenase: lpd (INE87_00500), INE87_02580.
alpha-D-Glucose <=> beta-D-Glucose (R01602, EC 5.1.3.3). Catalysed by aldose 1-epimerase: mro_1 (INE87_01212), mro_2 (INE87_01965).
beta-D-Glucose => beta-D-Glucose 6-phosphate. ATP + beta-D-Glucose <=> ADP + beta-D-Glucose 6-phosphate (R01600, EC 2.7.1.2). Catalysed by glucokinase: glcK.
alpha-D-Glucose 6-phosphate <=> beta-D-Glucose 6-phosphate (R02739, EC 5.3.1.9). Catalysed by glucose-6-phosphate isomerase: pgi.
alpha-D-Glucose 6-phosphate <=> beta-D-Fructose 6-phosphate (R02740, EC 5.3.1.9). Catalysed by glucose-6-phosphate isomerase: pgi.
D-Fructose 6-phosphate <=> D-Fructose 1,6-bisphosphate. Diphosphate + D-Fructose 6-phosphate <=> Orthophosphate + D-Fructose 1,6-bisphosphate (R00764, EC 2.7.1.90). Catalysed by diphosphate-dependent phosphofructokinase: pfp (INE87_01524); ATP-dependent phosphofructokinase / diphosphate-dependent phosphofructokinase: pfkA2.
Pyruvate <=> Phosphoenolpyruvate. ATP + Pyruvate + Orthophosphate <=> AMP + Phosphoenolpyruvate + Diphosphate (R00206, EC 2.7.9.1). Catalysed by pyruvate, orthophosphate dikinase: ppdK (INE87_00817).
Acetyl-CoA => Acetate. ATP + Acetate + CoA <=> ADP + Acetyl-CoA + Orthophosphate (R00229, EC 6.2.1.13). Catalysed by acetate---CoA ligase (ADP-forming): pat (INE87_00818).
Acetate => Acetyl-CoA. ATP + Acetate + CoA <=> AMP + Diphosphate + Acetyl-CoA (R00235, EC 6.2.1.1). Catalysed by acetyl-CoA synthetase: acsA (INE87_01878).
D-Glucose 1-phosphate => alpha-D-Glucose. D-Glucose 1-phosphate + H2O <=> alpha-D-Glucose + Orthophosphate (R00947, EC 3.1.3.10). Catalysed by glucose-1-phosphatase: INE87_01132.
D-Glucose 1-phosphate <=> alpha-D-Glucose 6-phosphate (R00959, EC 5.4.2.2). Catalysed by phosphoglucomutase: pgcA (INE87_03723).

This pathway is Glycolysis / Gluconeogenesis - Parabacteroides merdae.
KEGG pathway pmer00010
Class: Metabolism > Carbohydrate metabolism

Glycolysis is the process of converting glucose into pyruvate and generating small amounts of ATP (energy) and NADH (reducing power). It is a central pathway that produces important precursor metabolites: six-carbon compounds of glucose-6P and fructose-6P and three-carbon compounds of glycerone-P, glyceraldehyde-3P, glycerate-3P, phosphoenolpyruvate, and pyruvate. Acetyl-CoA, another important precursor metabolite, is produced by oxidative decarboxylation of pyruvate. When the enzyme genes of this pathway are examined in completely sequenced genomes, the reaction steps of three-carbon compounds from glycerone-P to pyruvate form a conserved core module, which is found in almost all organisms and which sometimes contains operon structures in bacterial genomes. Gluconeogenesis is a synthesis pathway of glucose from noncarbohydrate precursors. It is essentially a reversal of glycolysis with minor variations of alternative paths.

Modules complete in this genome:
Glycolysis, core module involving three-carbon compounds (M00002)
Gluconeogenesis, oxaloacetate => fructose-6P (M00003)
Glycolysis (Embden-Meyerhof pathway), glucose => pyruvate (M00001)
Pyruvate oxidation, pyruvate => acetyl-CoA (M00307)
